# Cc02_g39490 targets

Organism: Coffea canephora
Source: PlantRegMap
Method: promoter scan with the factor's binding motif, no further support

Genes with the motif in their promoter (645):
Cc10_g01390, Cc02_g18350, Cc04_g00340, Cc05_g16520, Cc07_g20560, Cc01_g14130, Cc11_g16910, Cc05_g04290, Cc11_g01020, Cc00_g16860, Cc10_g09110, Cc10_g05110, Cc07_g15500, Cc04_g08100, Cc02_g37620, Cc06_g11910, Cc00_g25840, Cc05_g02880, Cc02_g36960, Cc06_g03180, Cc04_g00140, Cc10_g06700, Cc00_g11450, Cc06_g02670, Cc07_g12430,
Cc07_g09620, Cc00_g16330, Cc05_g15180, Cc00_g18130, Cc07_g04100, Cc02_g27010, Cc05_g13710, Cc01_g19380, Cc07_g20470, Cc08_g16910, Cc02_g04990, Cc08_g11760, Cc01_g05450, Cc07_g07590, Cc09_g06940, Cc09_g04340, Cc06_g09520, Cc03_g05600, Cc02_g31480, Cc08_g00220, Cc05_g09790, Cc11_g05120, Cc03_g00100, Cc08_g14660, Cc04_g12180,
Cc01_g06090, Cc04_g05820, Cc00_g08570, Cc07_g02710, Cc07_g13620, Cc09_g04700, Cc02_g28760, Cc05_g09680, Cc02_g02910, Cc02_g11460, Cc02_g17600, Cc01_g14820, Cc08_g10330, Cc10_g04530, Cc02_g25510, Cc06_g15140, Cc10_g02950, Cc03_g08080, Cc00_g21980, Cc02_g21800, Cc02_g04070, Cc06_g08180, Cc07_g01080, Cc11_g05860, Cc11_g04740,
Cc02_g24460, Cc10_g05410, Cc05_g05680, Cc01_g09090, Cc08_g04280, Cc11_g12490, Cc00_g30210, Cc00_g10810, Cc02_g13830, Cc07_g11690, Cc00_g27500, Cc05_g13140, Cc02_g22510, Cc02_g07050, Cc01_g17610, Cc05_g03700, Cc00_g30380, Cc08_g14420, Cc04_g13690, Cc02_g00840, Cc11_g14990, Cc00_g01860, Cc10_g10300, Cc00_g24650, Cc00_g21780,
Cc11_g04900, Cc11_g09270, Cc02_g15810, Cc02_g04420, Cc05_g09440, Cc02_g34800, Cc03_g08030, Cc06_g11510, Cc02_g19090, Cc10_g03130, Cc00_g13760, Cc02_g16810, Cc03_g09230, Cc05_g03010, Cc05_g07160, Cc01_g20860, Cc08_g08200, Cc00_g34160, Cc07_g12400, Cc05_g10640, Cc07_g08060, Cc03_g06840, Cc04_g05790, Cc06_g05630, Cc06_g22080,
Cc02_g27080, Cc06_g12180, Cc06_g14920, Cc07_g00150, Cc11_g04910, Cc09_g04610, Cc06_g01240, Cc07_g13770, Cc11_g15040, Cc02_g29350, Cc06_g11800, Cc02_g09340, Cc10_g01740, Cc02_g06980, Cc01_g18480, Cc10_g03020, Cc04_g08410, Cc01_g11940, Cc04_g12060, Cc03_g01080, Cc05_g03930, Cc04_g13460, Cc02_g23220, Cc06_g09230, Cc10_g08810,
Cc06_g02150, Cc00_g24770, Cc11_g01520, Cc02_g26940, Cc03_g00050, Cc08_g16170, Cc00_g03050, Cc03_g11500, Cc10_g09920, Cc01_g03520, Cc09_g08560, Cc07_g04060, Cc06_g15680, Cc06_g00190, Cc06_g21930, Cc11_g12070, Cc11_g03970, Cc02_g13470, Cc07_g05670, Cc09_g10400, Cc05_g10670, Cc10_g03600, Cc02_g07610, Cc03_g07270, Cc06_g05030,
Cc06_g18940, Cc05_g02040, Cc10_g02290, Cc11_g14910, Cc00_g20700, Cc07_g14120, Cc06_g00690, Cc00_g33800, Cc02_g17660, Cc01_g12330, Cc00_g00500, Cc01_g21820, Cc08_g00820, Cc01_g16970, Cc05_g03960, Cc10_g09820, Cc01_g04420, Cc08_g10670, Cc02_g23540, Cc01_g03070, Cc06_g15080, Cc08_g14670, Cc00_g07130, Cc07_g10500, Cc02_g17590,
Cc08_g10210, Cc03_g06740, Cc04_g06380, Cc02_g02020, Cc00_g30650, Cc05_g14450, Cc01_g00330, Cc11_g08480, Cc03_g08380, Cc09_g05510, Cc07_g05790, Cc02_g25580, Cc02_g00260, Cc11_g09610, Cc10_g09070, Cc00_g28270, Cc03_g09610, Cc02_g27070, Cc02_g09310, Cc07_g07670, Cc05_g15940, Cc09_g07850, Cc07_g12960, Cc05_g12750, Cc06_g17050,
Cc01_g20060, Cc10_g04640, Cc07_g04620, Cc00_g06800, Cc06_g04150, Cc07_g03460, Cc07_g17650, Cc01_g20900, Cc10_g15970, Cc05_g15950, Cc06_g04030, Cc10_g07100, Cc01_g21890, Cc11_g17050, Cc06_g14000, Cc00_g26860, Cc11_g12450, Cc05_g10660, Cc04_g00620, Cc02_g31010, Cc02_g05560, Cc08_g00260, Cc00_g01570, Cc00_g20060, Cc00_g11160,
Cc06_g04460, Cc00_g31390, Cc09_g10300, Cc11_g10940, Cc10_g07340, Cc06_g08640, Cc02_g20620, Cc01_g09020, Cc07_g21260, Cc03_g01650, Cc08_g05450, Cc06_g15930, Cc02_g38560, Cc02_g13040, Cc01_g02640, Cc11_g16780, Cc08_g02930, Cc06_g11780, Cc02_g02390, Cc08_g11540, Cc05_g11450, Cc09_g00140, Cc02_g23080, Cc10_g01420, Cc02_g24370,
Cc02_g15490, Cc09_g03150, Cc11_g09990, Cc11_g10730, Cc04_g03720, Cc10_g07480, Cc00_g22160, Cc02_g19300, Cc08_g10430, Cc02_g28700, Cc04_g10400, Cc02_g28460, Cc04_g09910, Cc10_g12850, Cc02_g28020, Cc04_g13500, Cc01_g20950, Cc02_g17710, Cc06_g02730, Cc05_g12430, Cc10_g02840, Cc02_g10280, Cc07_g06220, Cc07_g12050, Cc02_g14300,
Cc10_g15010, Cc02_g03680, Cc05_g03690, Cc00_g32020, Cc03_g11050, Cc01_g03210, Cc11_g00690, Cc07_g01160, Cc02_g37630, Cc02_g16100, Cc02_g19030, Cc07_g08690, Cc02_g22010, Cc11_g16680, Cc07_g15140, Cc11_g03550, Cc11_g08370, Cc04_g07750, Cc02_g22080, Cc02_g27580, Cc11_g04160, Cc00_g10820, Cc05_g01700, Cc08_g06360, Cc00_g35320,
Cc07_g15770, Cc06_g00300, Cc03_g01930, Cc06_g02400, Cc00_g22850, Cc06_g22760, Cc06_g01380, Cc00_g15210, Cc09_g07170, Cc02_g19000, Cc04_g13710, Cc06_g01990, Cc02_g16450, Cc05_g15580, Cc08_g08330, Cc01_g06470, Cc10_g12880, Cc00_g02460, Cc10_g08380, Cc02_g02000, Cc10_g16280, Cc03_g14410, Cc04_g10310, Cc00_g31630, Cc00_g20480,
Cc03_g00040, Cc00_g09510, Cc00_g30870, Cc02_g11190, Cc07_g19290, Cc08_g00860, Cc07_g15660, Cc02_g26180, Cc00_g17040, Cc01_g11220, Cc08_g16380, Cc00_g23720, Cc08_g09570, Cc06_g01840, Cc02_g39930, Cc06_g20470, Cc03_g00620, Cc07_g06510, Cc06_g00760, Cc02_g16350, Cc02_g24230, Cc11_g13620, Cc11_g12680, Cc11_g16090, Cc00_g35520,
Cc03_g09180, Cc11_g03050, Cc09_g07050, Cc08_g13050, Cc02_g00010, Cc08_g15050, Cc02_g24260, Cc02_g23720, Cc11_g11540, Cc09_g09380, Cc10_g00510, Cc00_g01040, Cc04_g15030, Cc01_g06610, Cc05_g04790, Cc02_g36380, Cc02_g31290, Cc06_g00500, Cc11_g08920, Cc04_g08590, Cc00_g27050, Cc02_g03290, Cc06_g07370, Cc11_g02610, Cc10_g10690,
Cc00_g12340, Cc04_g16010, Cc07_g00580, Cc07_g01320, Cc11_g17070, Cc08_g10340, Cc02_g17860, Cc00_g13030, Cc02_g06840, Cc04_g10180, Cc02_g19040, Cc06_g01870, Cc04_g03110, Cc00_g27900, Cc10_g00190, Cc04_g01550, Cc02_g31490, Cc05_g04600, Cc05_g12810, Cc07_g19200, Cc00_g07660, Cc06_g02790, Cc05_g02680, Cc02_g34020, Cc00_g00450,
Cc11_g03930, Cc02_g19540, Cc06_g03910, Cc02_g38570, Cc10_g01820, Cc05_g12390, Cc06_g22150, Cc01_g14760, Cc04_g06260, Cc00_g04570, Cc03_g12200, Cc03_g05000, Cc02_g01140, Cc11_g05490, Cc00_g34290, Cc01_g21880, Cc08_g06680, Cc00_g17630, Cc00_g23640, Cc10_g01210, Cc02_g27730, Cc01_g14730, Cc02_g37830, Cc02_g03760, Cc00_g25020,
Cc06_g02350, Cc09_g05850, Cc04_g12850, Cc04_g12760, Cc00_g24730, Cc07_g08920, Cc02_g10700, Cc02_g19980, Cc10_g06770, Cc02_g37020, Cc08_g00840, Cc07_g00170, Cc10_g00130, Cc06_g03730, Cc07_g02130, Cc10_g11190, Cc02_g16250, Cc00_g25870, Cc06_g16620, Cc09_g01620, Cc09_g06580, Cc07_g01920, Cc11_g13920, Cc04_g08570, Cc10_g01230,
Cc05_g10920, Cc03_g03380, Cc07_g14030, Cc04_g01830, Cc08_g09480, Cc02_g00310, Cc10_g14850, Cc10_g08910, Cc04_g08910, Cc08_g00870, Cc00_g29020, Cc06_g20180, Cc02_g32190, Cc10_g00090, Cc02_g18310, Cc06_g09170, Cc08_g00310, Cc04_g13370, Cc08_g17070, Cc06_g07380, Cc06_g21470, Cc02_g16320, Cc00_g30180, Cc03_g13470, Cc02_g39990,
Cc11_g15600, Cc02_g16940, Cc01_g10520, Cc07_g18410, Cc00_g21450, Cc01_g20560, Cc07_g06860, Cc06_g06640, Cc02_g34900, Cc00_g04250, Cc03_g11110, Cc02_g02960, Cc04_g05680, Cc11_g16200, Cc07_g08410, Cc07_g13600, Cc02_g30920, Cc00_g24340, Cc02_g34080, Cc01_g00980, Cc04_g05480, Cc00_g28020, Cc06_g04840, Cc08_g15040, Cc06_g13200,
Cc06_g13990, Cc10_g13480, Cc01_g05160, Cc04_g01630, Cc11_g15610, Cc10_g07440, Cc00_g00900, Cc11_g14000, Cc08_g15930, Cc02_g06030, Cc09_g00220, Cc05_g14070, Cc05_g00010, Cc02_g10130, Cc06_g03420, Cc08_g09650, Cc00_g23260, Cc01_g09550, Cc01_g13030, Cc04_g12070, Cc08_g14600, Cc07_g03740, Cc11_g00200, Cc10_g05690, Cc01_g21210,
Cc02_g01930, Cc02_g14940, Cc04_g13510, Cc07_g10200, Cc11_g01670, Cc01_g07390, Cc04_g15910, Cc03_g04250, Cc02_g04640, Cc07_g00790, Cc10_g04940, Cc09_g06120, Cc06_g03230, Cc02_g29640, Cc02_g19020, Cc02_g03100, Cc10_g06970, Cc06_g01130, Cc11_g10580, Cc01_g14870, Cc00_g04820, Cc00_g29170, Cc11_g09710, Cc03_g00290, Cc02_g03540,
Cc05_g11000, Cc00_g00600, Cc07_g20600, Cc01_g08790, Cc11_g15700, Cc01_g11440, Cc07_g09250, Cc10_g12940, Cc06_g18430, Cc07_g03490, Cc02_g16500, Cc06_g11290, Cc11_g12270, Cc02_g24820, Cc01_g16960, Cc09_g02410, Cc01_g14770, Cc00_g08930, Cc00_g31900, Cc01_g12890, Cc06_g09690, Cc07_g07440, Cc04_g10920, Cc11_g15630, Cc08_g03950,
Cc08_g13300, Cc02_g21700, Cc01_g06920, Cc06_g07870, Cc03_g11390, Cc10_g01110, Cc10_g01720, Cc07_g19490, Cc08_g13520, Cc08_g12900, Cc07_g15240, Cc02_g03060, Cc03_g00320, Cc07_g03080, Cc00_g30100, Cc11_g03150, Cc00_g02160, Cc03_g09170, Cc08_g15320, Cc00_g21940, Cc06_g00340, Cc03_g02750, Cc02_g38910, Cc06_g03860, Cc00_g00460,
Cc02_g27960, Cc02_g19480, Cc01_g05880, Cc07_g14880, Cc10_g07830, Cc01_g09110, Cc11_g03040, Cc04_g15960, Cc08_g06510, Cc06_g04740, Cc06_g02630, Cc07_g07600, Cc09_g02170, Cc01_g19180, Cc08_g00740, Cc04_g06880, Cc04_g02500, Cc01_g03410, Cc02_g04760, Cc02_g12630
